Organism: Cupriavidus phytorum. Proteins placed by automatic annotation (unreviewed entries).

Sub-pathway: CO(2) and NH(3) from urea (urease route)
Step 1 of 1: urease (EC 3.5.1.5). Genes: ureB (C7416_10579, A0A2W7NX10), ureC (C7416_10580, A0A2W7PNU9), ureA (C7416_10577, A0A2W7QRT8)
  urea + 2 H2O + H(+) = hydrogencarbonate + 2 NH4(+) [RHEA:20557]

Pathway: urea degradation (nitrogen metabolism) in Cupriavidus phytorum.
